Nitrogen metabolism - Galleria mellonella (greater wax moth)
KEGG pathway gmw00910
Organism: Galleria mellonella (greater wax moth) (Eukaryotes > Animals > Insects > Lepidoptera)
Derived from the reference map by orthology, which does not show that the pathway is active here.
Only part of this genome's gene assignments is listed here.
Class: Metabolism > Energy metabolism

## Reactions
Ammonia => L-Glutamine. ATP + L-Glutamate + Ammonia <=> ADP + Orthophosphate + L-Glutamine (R00253, EC 6.3.1.2). Catalysed by glutamine synthetase: 113511848, 113517333, Gs2 (113520997).
L-Glutamate <=> Ammonia. L-Glutamate + NAD+ + H2O <=> 2-Oxoglutarate + Ammonia + NADH + H+ (R00243, EC 1.4.1.3). Catalysed by glutamate dehydrogenase (NAD(P)+): Gdh (113518801), 113518811.
L-Glutamate <=> Ammonia. L-Glutamate + NADP+ + H2O <=> 2-Oxoglutarate + Ammonia + NADPH + H+ (R00248, EC 1.4.1.3). Catalysed by glutamate dehydrogenase (NAD(P)+): Gdh, 113518811.
L-Glutamine => L-Glutamate. 2 L-Glutamate + NAD+ <=> L-Glutamine + 2-Oxoglutarate + NADH + H+ (R00093, EC 1.4.1.14). Catalysed by glutamate synthase (NADH): Gogat (113511910).
CO2 => HCO3-. HCO3- + H+ <=> CO2 + H2O (R10092, EC 4.2.1.1). Catalysed by carbonic anhydrase: CAHbeta (113522734).
